Protein biosynthesis > translation initiation > Pre-Initiation Complex (PIC) module > eIF3 mRNA-to-PIC binding complex > component eIF3j
Lotus japonicus, MapMan bin assignment (PLAZA 5.0)

Identifier: 17.4.1.3.10
Parent bin: Protein biosynthesis > translation initiation > Pre-Initiation Complex (PIC) module > eIF3 mRNA-to-PIC binding complex

Genes assigned to this bin (1):
- Lj2g0006781
